A KEGG organism pathway
Organism: Leuconostoc gasicomitatum (Prokaryotes > Bacteria > Bacilli > Leuconostoc)
Genes are placed on KEGG's reference pathway by orthology. The organism may not use every step.

Reactions
* D-Fructose 6-phosphate <=> D-Mannose 6-phosphate. D-Mannose 6-phosphate <=> D-Fructose 6-phosphate (R00772, EC 5.3.1.8). Catalysed by mannose-6-phosphate isomerase: manA (LEGAS_0415).
* D-Fructose => D-Fructose 6-phosphate. ATP + D-Fructose <=> ADP + D-Fructose 6-phosphate (R00760, EC 2.7.1.4). Catalysed by fructokinase: fruK (LEGAS_1448).
* D-Fructose 1,6-bisphosphate <=> D-Glyceraldehyde 3-phosphate. D-Fructose 1,6-bisphosphate <=> Glycerone phosphate + D-Glyceraldehyde 3-phosphate (R01068, EC 4.1.2.13). Catalysed by fructose-bisphosphate aldolase, class II: fba (LEGAS_0269).
* D-Glyceraldehyde 3-phosphate <=> Glycerone phosphate (R01015, EC 5.3.1.1). Catalysed by triosephosphate isomerase (TIM): tpiA2 (LEGAS_0460), tpiA1 (LEGAS_1679).
* D-Fructose 1-phosphate <=> Glycerone phosphate + D-Glyceraldehyde (R02568, EC 4.1.2.13). Catalysed by fructose-bisphosphate aldolase, class II: fba.
* D-Fructose 1-phosphate => D-Fructose 1,6-bisphosphate. ATP + D-Fructose 1-phosphate <=> ADP + D-Fructose 1,6-bisphosphate (R13203, EC 2.7.1.56). Catalysed by 1-phosphofructokinase: fruK (LEGAS_0693).
* D-Fructose => D-Fructose 1-phosphate. Protein N(pi)-phospho-L-histidine + D-Fructose <=> Protein histidine + D-Fructose 1-phosphate (R03232, EC 2.7.1.202). Catalysed by fructose PTS system EIIA component: fruA (LEGAS_0694).
* D-Mannose => D-Mannose 6-phosphate. Protein N(pi)-phospho-L-histidine + D-Mannose <=> Protein histidine + D-Mannose 6-phosphate (R02630, EC 2.7.1.191). Catalysed by mannose PTS system EIIA component: manL (LEGAS_0416); mannose PTS system EIIC component: manM (LEGAS_0417); mannose PTS system EIID component: manN (LEGAS_0418).
* alpha-D-Glucose <=> D-Fructose (R00878, EC 5.3.1.5). Catalysed by xylose isomerase: xylA (LEGAS_0193).

This pathway is Fructose and mannose metabolism - Leuconostoc gasicomitatum.
KEGG pathway lgs00051
Class: Metabolism > Carbohydrate metabolism
